7,8-dihydroneopterin triphosphate biosynthesis in Lentilactobacillus buchneri subsp. silagei CD034

Class: Cofactor biosynthesis. Proteins placed by automatic annotation (unreviewed entries).

Sub-pathway: 7,8-dihydroneopterin triphosphate from GTP
Step 1 of 1: GTP cyclohydrolase I (EC 3.5.4.16); 2-amino-4-hydroxy-6-hydroxymethyldihydropteridine diphosphokinase (EC 2.7.6.3). Genes: folE (LBUCD034_1228, J9W148)
  GTP + H2O = 7,8-dihydroneopterin 3'-triphosphate + formate + H(+) [RHEA:17473]
  6-hydroxymethyl-7,8-dihydropterin + ATP = (7,8-dihydropterin-6-yl)methyl diphosphate + AMP + H(+) [RHEA:11412]
